MapMan bin: RNA biosynthesis > RNA polymerase III-dependent transcription > TFIIIf transcription factor heterodimer
Species: Vanilla planifolia
Database: MapMan bin assignment (PLAZA 5.0)
Identifier: 15.4.6
Parent bin: RNA biosynthesis > RNA polymerase III-dependent transcription
Child terms with annotated genes: RNA biosynthesis > RNA polymerase III-dependent transcription > TFIIIf transcription factor heterodimer > small subunit (2); RNA biosynthesis > RNA polymerase III-dependent transcription > TFIIIf transcription factor heterodimer > large subunit (2)

RNA biosynthesis > RNA polymerase III-dependent transcription > TFIIIf transcription factor heterodimer > small subunit (2):
HPP92_026151, HPP92_015988

RNA biosynthesis > RNA polymerase III-dependent transcription > TFIIIf transcription factor heterodimer > large subunit (2):
- HPP92_017926
- HPP92_019067
